A KEGG organism pathway
Organism: Chiloscyllium punctatum (brownbanded bambooshark) (Eukaryotes > Animals > other Vertebrates > Cartilaginous fishes)
Genes are placed on KEGG's reference pathway by orthology. The organism may not use every step.

## Reaction sequence 1
1. Acetyl-[acyl-carrier protein] + Malonyl-[acyl-carrier protein] => Acetoacetyl-[acp]. Acetyl-[acyl-carrier protein] + Malonyl-[acyl-carrier protein] <=> Acetoacetyl-[acp] + CO2 + Acyl-carrier protein (R04355, EC 2.3.1.179, 2.3.1.85). Catalysed by fatty acid synthase, animal type: fasn (140463974); 3-oxoacyl-[acyl-carrier-protein] synthase II: oxsm (140480407).
2. Acetoacetyl-[acp] <=> (3R)-3-Hydroxybutanoyl-[acyl-carrier protein]. (3R)-3-Hydroxybutanoyl-[acyl-carrier protein] + NADP+ <=> Acetoacetyl-[acp] + NADPH + H+ (R04533, EC 2.3.1.85). Catalysed by fatty acid synthase, animal type: fasn.
3. (3R)-3-Hydroxybutanoyl-[acyl-carrier protein] <=> But-2-enoyl-[acyl-carrier protein]. (3R)-3-Hydroxybutanoyl-[acyl-carrier protein] <=> But-2-enoyl-[acyl-carrier protein] + H2O (R04428, EC 2.3.1.85, 4.2.1.-). Catalysed by fatty acid synthase, animal type: fasn; 3-hydroxyacyl-thioester dehydratase, animal type: rpp14 (140483799).
4. But-2-enoyl-[acyl-carrier protein] <=> Butyryl-[acp]. Butyryl-[acp] + NADP+ <=> But-2-enoyl-[acyl-carrier protein] + NADPH + H+ (R04430, EC 2.3.1.85, 1.3.1.-). Catalysed by fatty acid synthase, animal type: fasn; mitochondrial enoyl-[acyl-carrier protein] reductase / trans-2-enoyl-CoA reductase: mecr (140453411).
5. Butyryl-[acp] + Malonyl-[acyl-carrier protein] => 3-Oxohexanoyl-[acp]. Butyryl-[acp] + Malonyl-[acyl-carrier protein] <=> 3-Oxohexanoyl-[acp] + CO2 + Acyl-carrier protein (R04952, EC 2.3.1.179, 2.3.1.85). Catalysed by fatty acid synthase, animal type: fasn; 3-oxoacyl-[acyl-carrier-protein] synthase II: oxsm.
6. 3-Oxohexanoyl-[acp] <=> (3R)-3-Hydroxyhexanoyl-[acyl-carrier protein]. (3R)-3-Hydroxyhexanoyl-[acyl-carrier protein] + NADP+ <=> 3-Oxohexanoyl-[acp] + NADPH + H+ (R04953, EC 2.3.1.85). Catalysed by fatty acid synthase, animal type: fasn.
7. (3R)-3-Hydroxyhexanoyl-[acyl-carrier protein] <=> trans-Hex-2-enoyl-[acp]. (3R)-3-Hydroxyhexanoyl-[acyl-carrier protein] <=> trans-Hex-2-enoyl-[acp] + H2O (R04954, EC 2.3.1.85, 4.2.1.-). Catalysed by fatty acid synthase, animal type: fasn; 3-hydroxyacyl-thioester dehydratase, animal type: rpp14.
8. trans-Hex-2-enoyl-[acp] <=> Hexanoyl-[acp]. Hexanoyl-[acp] + NADP+ <=> trans-Hex-2-enoyl-[acp] + NADPH + H+ (R04956, EC 2.3.1.85, 1.3.1.-). Catalysed by fatty acid synthase, animal type: fasn; mitochondrial enoyl-[acyl-carrier protein] reductase / trans-2-enoyl-CoA reductase: mecr.
9. Hexanoyl-[acp] + Malonyl-[acyl-carrier protein] => 3-Oxooctanoyl-[acp]. Hexanoyl-[acp] + Malonyl-[acyl-carrier protein] <=> 3-Oxooctanoyl-[acp] + CO2 + Acyl-carrier protein (R04957, EC 2.3.1.179, 2.3.1.85). Catalysed by fatty acid synthase, animal type: fasn; 3-oxoacyl-[acyl-carrier-protein] synthase II: oxsm.
10. 3-Oxooctanoyl-[acp] <=> (3R)-3-Hydroxyoctanoyl-[acyl-carrier protein]. (3R)-3-Hydroxyoctanoyl-[acyl-carrier protein] + NADP+ <=> 3-Oxooctanoyl-[acp] + NADPH + H+ (R04536, EC 2.3.1.85). Catalysed by fatty acid synthase, animal type: fasn.
11. (3R)-3-Hydroxyoctanoyl-[acyl-carrier protein] <=> trans-Oct-2-enoyl-[acp]. (3R)-3-Hydroxyoctanoyl-[acyl-carrier protein] <=> trans-Oct-2-enoyl-[acp] + H2O (R04537, EC 2.3.1.85, 4.2.1.-). Catalysed by fatty acid synthase, animal type: fasn; 3-hydroxyacyl-thioester dehydratase, animal type: rpp14.
12. trans-Oct-2-enoyl-[acp] <=> Octanoyl-[acp]. Octanoyl-[acp] + NADP+ <=> trans-Oct-2-enoyl-[acp] + NADPH + H+ (R04959, EC 2.3.1.85, 1.3.1.-). Catalysed by fatty acid synthase, animal type: fasn; mitochondrial enoyl-[acyl-carrier protein] reductase / trans-2-enoyl-CoA reductase: mecr.
13. Octanoyl-[acp] + Malonyl-[acyl-carrier protein] => 3-Oxodecanoyl-[acp]. Octanoyl-[acp] + Malonyl-[acyl-carrier protein] <=> 3-Oxodecanoyl-[acp] + CO2 + Acyl-carrier protein (R04960, EC 2.3.1.179, 2.3.1.85). Catalysed by fatty acid synthase, animal type: fasn; 3-oxoacyl-[acyl-carrier-protein] synthase II: oxsm.
14. 3-Oxodecanoyl-[acp] <=> (3R)-3-Hydroxydecanoyl-[acyl-carrier protein]. (3R)-3-Hydroxydecanoyl-[acyl-carrier protein] + NADP+ <=> 3-Oxodecanoyl-[acp] + NADPH (R04534, EC 2.3.1.85). Catalysed by fatty acid synthase, animal type: fasn.
15. (3R)-3-Hydroxydecanoyl-[acyl-carrier protein] <=> trans-Dec-2-enoyl-[acp]. (3R)-3-Hydroxydecanoyl-[acyl-carrier protein] <=> trans-Dec-2-enoyl-[acp] + H2O (R04535, EC 2.3.1.85, 4.2.1.-). Catalysed by fatty acid synthase, animal type: fasn; 3-hydroxyacyl-thioester dehydratase, animal type: rpp14.
16. trans-Dec-2-enoyl-[acp] <=> Decanoyl-[acp]. Decanoyl-[acp] + NADP+ <=> trans-Dec-2-enoyl-[acp] + NADPH + H+ (R04962, EC 2.3.1.85, 1.3.1.-). Catalysed by fatty acid synthase, animal type: fasn; mitochondrial enoyl-[acyl-carrier protein] reductase / trans-2-enoyl-CoA reductase: mecr.
17. Decanoyl-[acp] + Malonyl-[acyl-carrier protein] => 3-Oxododecanoyl-[acp]. Decanoyl-[acp] + Malonyl-[acyl-carrier protein] <=> 3-Oxododecanoyl-[acp] + CO2 + Acyl-carrier protein (R04963, EC 2.3.1.179, 2.3.1.85). Catalysed by fatty acid synthase, animal type: fasn; 3-oxoacyl-[acyl-carrier-protein] synthase II: oxsm.
18. 3-Oxododecanoyl-[acp] <=> (3R)-3-Hydroxydodecanoyl-[acyl-carrier protein]. (3R)-3-Hydroxydodecanoyl-[acyl-carrier protein] + NADP+ <=> 3-Oxododecanoyl-[acp] + NADPH + H+ (R04964, EC 2.3.1.85). Catalysed by fatty acid synthase, animal type: fasn.
19. (3R)-3-Hydroxydodecanoyl-[acyl-carrier protein] <=> trans-Dodec-2-enoyl-[acp]. (3R)-3-Hydroxydodecanoyl-[acyl-carrier protein] <=> trans-Dodec-2-enoyl-[acp] + H2O (R04965, EC 2.3.1.85, 4.2.1.-). Catalysed by fatty acid synthase, animal type: fasn; 3-hydroxyacyl-thioester dehydratase, animal type: rpp14.
20. trans-Dodec-2-enoyl-[acp] <=> Dodecanoyl-[acyl-carrier protein]. Dodecanoyl-[acyl-carrier protein] + NADP+ <=> trans-Dodec-2-enoyl-[acp] + NADPH + H+ (R04725, EC 2.3.1.85, 1.3.1.-). Catalysed by fatty acid synthase, animal type: fasn; mitochondrial enoyl-[acyl-carrier protein] reductase / trans-2-enoyl-CoA reductase: mecr.
21. Dodecanoyl-[acyl-carrier protein] + Malonyl-[acyl-carrier protein] => 3-Oxotetradecanoyl-[acp]. Dodecanoyl-[acyl-carrier protein] + Malonyl-[acyl-carrier protein] <=> 3-Oxotetradecanoyl-[acp] + CO2 + Acyl-carrier protein (R04726, EC 2.3.1.179, 2.3.1.85). Catalysed by fatty acid synthase, animal type: fasn; 3-oxoacyl-[acyl-carrier-protein] synthase II: oxsm.
22. 3-Oxotetradecanoyl-[acp] <=> (3R)-3-Hydroxytetradecanoyl-[acyl-carrier protein]. (3R)-3-Hydroxytetradecanoyl-[acyl-carrier protein] + NADP+ <=> 3-Oxotetradecanoyl-[acp] + NADPH + H+ (R04566, EC 2.3.1.85). Catalysed by fatty acid synthase, animal type: fasn.
23. (3R)-3-Hydroxytetradecanoyl-[acyl-carrier protein] <=> trans-Tetradec-2-enoyl-[acp]. (3R)-3-Hydroxytetradecanoyl-[acyl-carrier protein] <=> trans-Tetradec-2-enoyl-[acp] + H2O (R04568, EC 2.3.1.85, 4.2.1.-). Catalysed by fatty acid synthase, animal type: fasn; 3-hydroxyacyl-thioester dehydratase, animal type: rpp14.
24. trans-Tetradec-2-enoyl-[acp] <=> Tetradecanoyl-[acp]. Tetradecanoyl-[acp] + NADP+ <=> trans-Tetradec-2-enoyl-[acp] + NADPH + H+ (R04967, EC 2.3.1.85, 1.3.1.-). Catalysed by fatty acid synthase, animal type: fasn; mitochondrial enoyl-[acyl-carrier protein] reductase / trans-2-enoyl-CoA reductase: mecr.
25. Tetradecanoyl-[acp] + Malonyl-[acyl-carrier protein] => 3-Oxohexadecanoyl-[acp]. Tetradecanoyl-[acp] + Malonyl-[acyl-carrier protein] <=> 3-Oxohexadecanoyl-[acp] + CO2 + Acyl-carrier protein (R04968, EC 2.3.1.179, 2.3.1.85). Catalysed by fatty acid synthase, animal type: fasn; 3-oxoacyl-[acyl-carrier-protein] synthase II: oxsm.
26. 3-Oxohexadecanoyl-[acp] <=> (3R)-3-Hydroxypalmitoyl-[acyl-carrier protein]. (3R)-3-Hydroxypalmitoyl-[acyl-carrier protein] + NADP+ <=> 3-Oxohexadecanoyl-[acp] + NADPH + H+ (R04543, EC 2.3.1.85). Catalysed by fatty acid synthase, animal type: fasn.
27. (3R)-3-Hydroxypalmitoyl-[acyl-carrier protein] <=> trans-Hexadec-2-enoyl-[acp]. (3R)-3-Hydroxypalmitoyl-[acyl-carrier protein] <=> trans-Hexadec-2-enoyl-[acp] + H2O (R04544, EC 2.3.1.85, 4.2.1.-). Catalysed by fatty acid synthase, animal type: fasn; 3-hydroxyacyl-thioester dehydratase, animal type: rpp14.
28. trans-Hexadec-2-enoyl-[acp] <=> Hexadecanoyl-[acp]. Hexadecanoyl-[acp] + NADP+ <=> trans-Hexadec-2-enoyl-[acp] + NADPH + H+ (R04970, EC 2.3.1.85, 1.3.1.-). Catalysed by fatty acid synthase, animal type: fasn; mitochondrial enoyl-[acyl-carrier protein] reductase / trans-2-enoyl-CoA reductase: mecr.

## Reaction sequence 2
1. Acetyl-CoA <=> Malonyl-CoA. ATP + Acetyl-CoA + HCO3- <=> ADP + Orthophosphate + Malonyl-CoA (R00742, EC 6.4.1.2). Catalysed by acetyl-CoA carboxylase / biotin carboxylase 2: acacb (140488111); acetyl-CoA carboxylase / biotin carboxylase 1: acaca (140491475).
2. Malonyl-CoA => Malonyl-[acyl-carrier protein]. Malonyl-CoA + Acyl-carrier protein <=> CoA + Malonyl-[acyl-carrier protein] (R01626, EC 2.3.1.85). Catalysed by fatty acid synthase, animal type: fasn.
3. From the substrate of step 1: Acetyl-CoA => Acetyl-[acyl-carrier protein]. Acetyl-CoA + Acyl-carrier protein <=> CoA + Acetyl-[acyl-carrier protein] (R01624, EC 2.3.1.85). Catalysed by fatty acid synthase, animal type: fasn.
4. Acetyl-[acyl-carrier protein] + Malonyl-[acyl-carrier protein] => Acetoacetyl-[acp]. Reaction R04355 (fasn, oxsm), as in step 1 of reaction sequence 1.

## Further reactions
- Hexadecanoic acid => Palmitoyl-CoA. ATP + Hexadecanoic acid + CoA <=> AMP + Palmitoyl-CoA + Diphosphate (R01280, EC 6.2.1.3). Catalysed by long-chain-fatty-acid---CoA ligase: 140495872; long-chain-fatty-acid---CoA ligase: 140478761, acsbg2 (140494626).
- Acyl-[acyl-carrier protein] + Malonyl-[acyl-carrier protein] => 3-Oxoacyl-[acyl-carrier protein]. Acyl-[acyl-carrier protein] + Malonyl-[acyl-carrier protein] <=> 3-Oxoacyl-[acyl-carrier protein] + CO2 + Acyl-carrier protein (R02768, EC 2.3.1.179). Catalysed by 3-oxoacyl-[acyl-carrier-protein] synthase II: oxsm.
- (3R)-3-Hydroxyacyl-[acyl-carrier protein] <=> trans-2,3-Dehydroacyl-[acyl-carrier protein]. (3R)-3-Hydroxyacyl-[acyl-carrier protein] <=> trans-2,3-Dehydroacyl-[acyl-carrier protein] + H2O (R10208, EC 4.2.1.-). Catalysed by 3-hydroxyacyl-thioester dehydratase, animal type: rpp14.
- trans-2,3-Dehydroacyl-[acyl-carrier protein] <=> Acyl-[acyl-carrier protein]. Acyl-[acyl-carrier protein] + NADP+ <=> trans-2,3-Dehydroacyl-[acyl-carrier protein] + NADPH + H+ (R01404, EC 1.3.1.-). Catalysed by fatty acid synthase, animal type: fasn; mitochondrial enoyl-[acyl-carrier protein] reductase / trans-2-enoyl-CoA reductase: mecr.
- Hexadecanoyl-[acp] + Malonyl-[acyl-carrier protein] => 3-Oxostearoyl-[acp]. Hexadecanoyl-[acp] + Malonyl-[acyl-carrier protein] <=> 3-Oxostearoyl-[acp] + Acyl-carrier protein + CO2 (R07762, EC 2.3.1.179). Catalysed by 3-oxoacyl-[acyl-carrier-protein] synthase II: oxsm.
- Octanoyl-[acp] => Octanoic acid. Octanoyl-[acp] + H2O <=> Acyl-carrier protein + Octanoic acid (R08157, EC 3.1.2.21). Catalysed by medium-chain acyl-[acyl-carrier-protein] hydrolase: olah (140480668).
- Decanoyl-[acp] => Decanoic acid. Decanoyl-[acp] + H2O <=> Acyl-carrier protein + Decanoic acid (R08158, EC 3.1.2.21). Catalysed by medium-chain acyl-[acyl-carrier-protein] hydrolase: olah.
- Dodecanoyl-[acyl-carrier protein] => Dodecanoic acid. Dodecanoyl-[acyl-carrier protein] + H2O <=> Acyl-carrier protein + Dodecanoic acid (R04014, EC 3.1.2.21). Catalysed by medium-chain acyl-[acyl-carrier-protein] hydrolase: olah.
- Tetradecanoyl-[acp] => Tetradecanoic acid. Tetradecanoyl-[acp] + H2O <=> Acyl-carrier protein + Tetradecanoic acid (R08159, EC 3.1.2.14). Catalysed by fatty acid synthase, animal type: fasn.
- Hexadecanoyl-[acp] => Hexadecanoic acid. Hexadecanoyl-[acp] + H2O <=> Acyl-carrier protein + Hexadecanoic acid (R01706, EC 2.3.1.85). Catalysed by fatty acid synthase, animal type: fasn.
- Malonyl-CoA + Acetyl-CoA => Long-chain fatty acid. Acetyl-CoA + n Malonyl-CoA + 2n NADPH + 2n H+ <=> Long-chain fatty acid + n CO2 + 2n NADP+ + (n+1) CoA + n H2O (R05188, EC 2.3.1.85). Catalysed by fatty acid synthase, animal type: fasn.
- Long-chain fatty acid => Long-chain acyl-CoA. ATP + Long-chain fatty acid + CoA <=> AMP + Diphosphate + Long-chain acyl-CoA (R00390, EC 6.2.1.3). Catalysed by long-chain-fatty-acid---CoA ligase: 140495872; long-chain-fatty-acid---CoA ligase: 140478761, acsbg2.
- Malonate => Malonyl-CoA. ATP + Malonate + CoA <=> AMP + Diphosphate + Malonyl-CoA (R12300, EC 6.2.1.76, 6.2.1.-). Catalysed by malonyl-CoA/methylmalonyl-CoA synthetase: acsf3 (140496246).
- Long-chain acyl-[acyl-carrier protein] => Long-chain fatty acid. Long-chain acyl-[acyl-carrier protein] + H2O <=> Acyl-carrier protein + Long-chain fatty acid (R12329, EC 3.1.2.21). Catalysed by medium-chain acyl-[acyl-carrier-protein] hydrolase: olah.

## Other genes on the map
- hsd17b8 (140455610): 17beta-estradiol 17-dehydrogenase / 3alpha(17beta)-hydroxysteroid dehydrogenase (NAD+) / 3-oxoacyl-[acyl-carrier protein] reductase alpha subunit [K13370; EC 1.1.1.62, 1.1.1.239]

Name of this pathway: Fatty acid biosynthesis - Chiloscyllium punctatum (brownbanded bambooshark)
KEGG pathway cpun00061
Class: Metabolism > Lipid metabolism

## Modules complete in this genome
- beta-Oxidation, acyl-CoA synthesis (M00086)
- Fatty acid biosynthesis, initiation (M00082)
- Fatty acid biosynthesis, elongation (M00083)
